# Glyma.15G135100 targets

Organism: Glycine max
Source: PlantRegMap
Method: promoter scan with the factor's binding motif, no further support

Genes with the motif in their promoter (223):
Glyma.01G076700, Glyma.14G034200, Glyma.06G221300, Glyma.12G206200, Glyma.10G267000, Glyma.15G062100, Glyma.05G108200, Glyma.06G039200, Glyma.14G020600, Glyma.04G218400, Glyma.09G161900, Glyma.01G142300, Glyma.12G034600, Glyma.19G201200, Glyma.19G052100, Glyma.12G034700, Glyma.08G141500, Glyma.07G259300, Glyma.13G031700, Glyma.10G030200, Glyma.11G119500, Glyma.20G245900, Glyma.04G119900, Glyma.10G188600, Glyma.12G011000,
Glyma.18G132700, Glyma.19G206900, Glyma.15G123600, Glyma.19G054400, Glyma.17G236200, Glyma.17G006300, Glyma.14G078200, Glyma.10G106600, Glyma.12G132700, Glyma.05G083100, Glyma.08G225700, Glyma.10G045500, Glyma.01G179500, Glyma.05G204100, Glyma.03G171200, Glyma.08G246900, Glyma.01G116100, Glyma.08G179900, Glyma.01G190900, Glyma.04G138100, Glyma.02G274400, Glyma.17G098200, Glyma.03G025900, Glyma.11G120400, Glyma.20G118700,
Glyma.14G154300, Glyma.03G175000, Glyma.16G017900, Glyma.U009600, Glyma.U030600, Glyma.09G026000, Glyma.02G103400, Glyma.01G001900, Glyma.13G071400, Glyma.19G037700, Glyma.16G014100, Glyma.18G041600, Glyma.08G295700, Glyma.08G224500, Glyma.11G218700, Glyma.17G158100, Glyma.07G117000, Glyma.05G073500, Glyma.16G025600, Glyma.12G159000, Glyma.18G269200, Glyma.13G097600, Glyma.14G185900, Glyma.15G202700, Glyma.U001800,
Glyma.06G169700, Glyma.20G202100, Glyma.U012100, Glyma.19G161300, Glyma.10G294300, Glyma.20G141300, Glyma.05G123800, Glyma.18G118200, Glyma.15G132100, Glyma.04G071100, Glyma.14G084800, Glyma.14G191200, Glyma.14G020500, Glyma.17G241500, Glyma.06G124600, Glyma.07G123700, Glyma.01G182600, Glyma.02G063700, Glyma.15G237900, Glyma.16G195800, Glyma.10G251600, Glyma.11G151500, Glyma.06G270900, Glyma.12G124800, Glyma.18G013700,
Glyma.14G019000, Glyma.13G135100, Glyma.17G037900, Glyma.16G144000, Glyma.14G158100, Glyma.10G047200, Glyma.03G030100, Glyma.U015500, Glyma.09G006700, Glyma.13G133200, Glyma.02G114400, Glyma.10G246800, Glyma.10G238600, Glyma.20G097900, Glyma.12G029500, Glyma.10G272400, Glyma.08G175500, Glyma.04G122600, Glyma.19G162100, Glyma.12G199500, Glyma.05G240500, Glyma.04G041400, Glyma.14G031800, Glyma.05G192900, Glyma.13G029200,
Glyma.09G268300, Glyma.01G139800, Glyma.19G173900, Glyma.15G003900, Glyma.06G016700, Glyma.09G035400, Glyma.15G016200, Glyma.14G050800, Glyma.10G030100, Glyma.20G027000, Glyma.11G243500, Glyma.03G060600, Glyma.17G190000, Glyma.14G088300, Glyma.07G165600, Glyma.03G162000, Glyma.07G040600, Glyma.14G109100, Glyma.11G095200, Glyma.03G174900, Glyma.13G071700, Glyma.08G075500, Glyma.07G002200, Glyma.07G001900, Glyma.10G205200,
Glyma.19G156500, Glyma.15G038100, Glyma.05G127200, Glyma.17G092400, Glyma.12G064200, Glyma.11G102400, Glyma.15G052500, Glyma.09G242100, Glyma.06G058600, Glyma.06G276600, Glyma.06G081200, Glyma.14G051000, Glyma.17G030800, Glyma.07G049300, Glyma.07G228700, Glyma.05G203800, Glyma.13G086300, Glyma.06G116900, Glyma.06G038500, Glyma.09G102900, Glyma.02G049500, Glyma.19G105800, Glyma.02G066500, Glyma.06G276500, Glyma.13G336200,
Glyma.06G055200, Glyma.06G214000, Glyma.05G054000, Glyma.07G035900, Glyma.17G094700, Glyma.12G118600, Glyma.04G125000, Glyma.13G212900, Glyma.11G103200, Glyma.15G019600, Glyma.19G256500, Glyma.08G305300, Glyma.10G037400, Glyma.01G168900, Glyma.05G015900, Glyma.14G020900, Glyma.09G157600, Glyma.04G122400, Glyma.15G165400, Glyma.05G075100, Glyma.13G134000, Glyma.18G035100, Glyma.05G248500, Glyma.11G107800, Glyma.08G275600,
Glyma.15G145400, Glyma.19G091600, Glyma.14G068900, Glyma.14G098100, Glyma.08G157100, Glyma.03G163600, Glyma.16G157200, Glyma.11G123300, Glyma.18G137900, Glyma.03G181200, Glyma.13G077600, Glyma.13G028100, Glyma.19G184400, Glyma.13G287500, Glyma.01G091500, Glyma.13G334600, Glyma.09G002800, Glyma.01G173300, Glyma.16G108400, Glyma.01G178300, Glyma.01G109200, Glyma.03G075500, Glyma.05G068000
